EMBL GEMs Algiphilus aromaticivorans DG1253: Alternate Carbon Metabolism
Organism: Algiphilus aromaticivorans DG1253
55 reactions and 57 genes.
The model file names no subsystems; reactions are grouped by the subsystem or pathway that their identifiers have in BiGG, VMH, KEGG or MetaCyc, so a group may be only a fragment of its pathway.

- 5-Dehydro-D-gluconate + H+ + NADPH <-> D-Gluconate + NADP+ in the cytosol. 5-dehydro-D-gluconate reductase (EC 1.1.1.69), encoded by WP_043770096.1.
- D-Ribulose 5-phosphate <-> D-Arabinose 5-phosphate in the cytosol. Arabinose-5-phosphate isomerase (EC 5.3.1.13), encoded by WP_043765265.1.
- N-acetylmuramate 6-phosphate + H2O -> N-Acetyl-D-glucosamine 6-phosphate + D-Lactate in the cytosol. N-acetylmuramate 6-phosphate hydrolase (EC 4.2.1.126), no gene assigned.
- D-Glyceraldehyde + H+ + NADH <-> Glycerol + NAD+ in the cytosol. Alcohol dehydrogenase (glycerol) (EC 1.1.1.72), encoded by WP_043768194.1 or WP_084191292.1.
- ATP + Glycerol -> ADP + Glycerol 3-phosphate + H+ in the cytosol. Glycerol kinase (EC 2.7.1.30), encoded by WP_043769594.1.
- Glycerol 3-phosphate + NADP+ <-> Dihydroxyacetone phosphate + H+ + NADPH in the cytosol. Glycerol-3-phosphate dehydrogenase (NADP) (EC 1.1.1.94), encoded by WP_043769285.1.
- NAD+ + Butanol <-> Butanal + H+ + NADH in the cytosol. Alcohol dehydrogenase (butanol) (EC 1.1.1, 1.1.1.-), encoded by WP_084191292.1.
- Butanal + H2O + NAD+ -> Butyrate (n-C4:0) + 2 H+ + NADH in the cytosol. Aldehyde dehydrogenase (butanal, NAD), encoded by WP_043769329.1 or WP_043769867.1.
- H2O + NADP+ + Propanal -> 2 H+ + NADPH + Propionate (n-C3:0) in the cytosol. Aldehyde dehydrogenase (propanal, NADP), encoded by WP_043765072.1.
- ATP + CoA + Propionate (n-C3:0) -> ADP + Phosphate + Propanoyl-CoA in the cytosol. Acetate-CoA ligase (ADP-forming) (EC 6.2.1.13), encoded by WP_043768008.1.
- H2O + Oxaloacetate + Propanoyl-CoA -> 2-Methylcitrate + CoA + H+ in the cytosol. 2-methylcitrate synthase (EC 2.3.3.5), encoded by WP_043764976.1.
- 2-Methylcitrate -> Cis-2-Methylaconitate + H2O in the cytosol. 2-methylcitrate dehydratase (EC 4.2.1.79), encoded by WP_043768906.1.
- Cis-2-Methylaconitate + H2O <-> Methylisocitrate in the cytosol. 2-methylisocitrate dehydratase (EC 4.2.1.99), encoded by WP_043765845.1 or WP_043766717.1 or WP_043771237.1.
- Methylisocitrate <-> Pyruvate + Succinate in the cytosol. Methylisocitrate lyase (EC 4.1.3.30), encoded by WP_043764975.1.
- D Arabinose <-> D-Ribulose in the cytosol. L-fucose isomerase (EC 5.3.1.3), encoded by WP_043766285.1.
- H2O + Cyclic diguanosine monophosphate -> H+ + 5-Phosphoguanylyl(3->5)guanosine in the cytosol. 3,5-cyclic-nucleotide phosphodiesterase, encoded by WP_043768026.1 or WP_052368069.1 or WP_084191275.1 or WP_084191733.1.
- Cytidine + H2O -> Cytosine + D-Ribose in the cytosol. Cytidine hydrolase (EC 3.2.2.8), encoded by WP_052368184.1 or WP_084191555.1.
- ATP + D-Ribose -> ADP + H+ + Alpha-D-Ribose 5-phosphate in the cytosol. Ribokinase (EC 2.7.1.15), no gene assigned.
- Alpha-D-Ribose 1-phosphate <-> Alpha-D-Ribose 5-phosphate in the cytosol. Phosphopentomutase (EC 5.4.2, 5.4.2.2, 5.4.2.7), encoded by WP_043770982.1 or WP_043771701.1.
- Formyl-CoA + Oxalate <-> Formate + Oxalyl-CoA in the cytosol. Formyl-CoA Transferase (EC 2.8.3.16), encoded by WP_043765419.1.
- ATP + D-Fructose 1-phosphate -> ADP + D-Fructose 1,6-bisphosphate + H+ in the cytosol. Fructose-1-phosphate kinase (EC 2.7.1.56), no gene assigned.
- Hydroxypyruvate <-> 2-Hydroxy-3-oxopropanoate in the cytosol. Hydroxypyruvate isomerase (EC 5.3.1.22), no gene assigned.
- 2-Hydroxy-3-oxopropanoate + H+ + NADH <-> (R)-Glycerate + NAD+ in the cytosol. Tartronate semialdehyde reductase (EC 1.1.1.60), encoded by WP_084191620.1.
- H2O + L-Lactaldehyde + NAD+ -> 2 H+ + L-Lactate + NADH in the cytosol. Lactaldehyde dehydrogenase (EC 1.2.1.22), encoded by WP_043765072.1 or WP_043768194.1 or WP_043769329.1 or WP_043769867.1.
- H+ + L-Lactaldehyde + NADH <-> (S)-Propane-1,2-diol + NAD+ in the cytosol. Lacaldehyde reductase (S-propane-1,2-diol forming) (EC 1.1.1.77), encoded by WP_043767737.1 or WP_084191292.1.
- Succinyl-CoA -> (S)-Methylmalonyl-CoA in the cytosol. Methylmalonyl-CoA mutase, encoded by WP_043766214.1.
- (R)-Methylmalonyl-CoA <-> (S)-Methylmalonyl-CoA in the cytosol. Methylmalonyl-CoA epimerase (EC 5.1.99.1), encoded by WP_043764635.1.
- Succinyl-CoA -> (R)-Methylmalonyl-CoA in the cytosol. Methylmalonyl-CoA mutase (EC 5.4.99.2), encoded by WP_043766214.1.
- H+ + NADPH + O2 + Phenylacetyl-CoA -> H2O + NADP+ + Ring 1,2-epoxyphenylacetyl-CoA in the cytosol. Ring 1,2-phenylacetyl-CoA epoxidase (NADPH), no gene assigned.
- Ring 1,2-epoxyphenylacetyl-CoA <-> 2-oxepin-2(3H)-ylideneacetyl-CoA in the cytosol. Ring 1,2-epoxyphenylacetyl-CoA isomerase (oxepin-CoA forming), encoded by WP_043767866.1.
- 2-oxepin-2(3H)-ylideneacetyl-CoA + 2 H2O + NADP+ -> 3-oxo-5,6-dehydrosuberyl-CoA + 2 H+ + NADPH in the cytosol. Oxepin-CoA hydrolase/ 3-oxo-5,6-dehydrosuberyl-CoA semialdehyde dehydrogenase (NADP+), encoded by WP_043767821.1.
- 3-oxo-5,6-dehydrosuberyl-CoA + CoA -> 2,3-dehydroadipyl-CoA + Acetyl-CoA in the cytosol. 3-oxo-5,6-dehydrosuberyl-CoA thiolase (EC 2.3.1.223), no gene assigned.
- 2,3-dehydroadipyl-CoA + H2O <-> (3S)-3-Hydroxyadipyl-CoA in the cytosol. 2,3-dehydroadipyl-CoA hydratase (EC 4.2.1.17), encoded by WP_043765533.1 or WP_084191243.1 or WP_084191299.1.
- (3S)-3-Hydroxyadipyl-CoA + NAD+ <-> H+ + NADH + 3-Oxoadipyl-CoA in the cytosol. 3-hydroxyadipyl-CoA dehydrogenase (NAD+) (EC 1.1.1.35), no gene assigned.
- 2-Phosphoglycolate + H2O -> Glycolate + Phosphate in the cytosol. Phosphoglycolate phosphatase (EC 3.1.3.18), encoded by WP_043766861.1 or WP_043771618.1 or WP_084191359.1.
- Glycolate + Ubiquinone-8 -> Glyoxylate + Ubiquinol-8 in the cytosol. Glycolate oxidase, encoded by WP_043770000.1.
- Glycolate + Menaquinone 8 -> Glyoxylate + Menaquinol 8 in the cytosol. Glycolate oxidase, encoded by WP_043770000.1.
- 2-Demethylmenaquinone 8 + Glycolate -> 2-Demethylmenaquinol 8 + Glyoxylate in the cytosol. Glycolate oxidase, encoded by WP_043770000.1.
- D-Glucose 1-phosphate <-> D-Glucose 6-phosphate in the cytosol. Phosphoglucomutase (EC 5.4.2.5), encoded by WP_043770982.1 or WP_043771618.1 or WP_043771701.1.
- D-Mannose 1-phosphate <-> D-Mannose 6-phosphate in the cytosol. Phosphomannomutase (EC 5.4.2.8), encoded by WP_043770982.1.
- D-Mannose 6-phosphate <-> D-Fructose 6-phosphate in the cytosol. Mannose-6-phosphate isomerase (EC 5.3.1.8), encoded by WP_084191340.1.
- H2O + D-Mannose 6-phosphate -> D-Mannose + Phosphate in the cytosol. Mannose 6-phosphate phosphatase, encoded by WP_043766193.1.
- ATP + D-Mannose -> ADP + H+ + D-Mannose 6-phosphate in the cytosol. Hexokinase (D-mannose:ATP) (EC 2.7.1.7), no gene assigned.
- H+ + NADH + O2 + Phenylpropanoate -> Cis-3-(3-carboxyethyl)-3,5-cyclohexadiene-1,2-diol + NAD+ in the cytosol. Phenylpropanoate Dioxygenase (EC 1.14.12.19), encoded by WP_043765412.1 and WP_043765541.1 and WP_043770866.1 and WP_052367461.1.
- Cis-3-(3-carboxyethyl)-3,5-cyclohexadiene-1,2-diol + NAD+ -> 3-(2,3-Dihydroxyphenyl)propanoate + H+ + NADH in the cytosol. 2,3-dihydroxyphenylpropionate dehydrogenase (EC 1.3.1.87), encoded by WP_043770871.1.
- 3-(2,3-Dihydroxyphenyl)propanoate + O2 -> H+ + 2-Hydroxy-6-oxonona-2,4-diene-1,9-dioate in the cytosol. 2,3-dihydroxypheylpropionate 1,2-dioxygenase (EC 1.13.11.16), encoded by WP_043765400.1.
- H2O + 2-Hydroxy-6-oxonona-2,4-diene-1,9-dioate -> H+ + 2-Oxopent-4-enoate + Succinate in the cytosol. 2-hydroxy-6-ketonona-2,4-dienedioic acid hydrolase (EC 3.7.1.14), encoded by WP_043770960.1.
- H2O + 2-Oxopent-4-enoate -> 4-Hydroxy-2-oxopentanoate in the cytosol. 2-oxopent-4-enoate hydratase (EC 4.2.1.80), encoded by WP_052367487.1.
- 4-Hydroxy-2-oxopentanoate -> Acetaldehyde + Pyruvate in the cytosol. 4-hydroxy-2-oxopentanoate aldolase (EC 4.1.3.39), encoded by WP_043765557.1.
- Acetaldehyde + H2O + NAD+ -> Acetate + 2 H+ + NADH in the cytosol. Aldehyde dehydrogenase (acetaldehyde, NAD) (EC 1.2.1.5), encoded by WP_043765072.1 or WP_043765410.1 or WP_043767737.1 or WP_043769329.1 or WP_043769867.1 or (WP_043765410.1 and WP_043767737.1).
- Acetaldehyde + H2O + NADP+ -> Acetate + 2 H+ + NADPH in the cytosol. Aldehyde dehydrogenase (acetaldehyde, NADP) (EC 1.2.1.5), encoded by WP_043765072.1.
- UDPglucose <-> UDPgalactose in the cytosol. UDPglucose 4-epimerase (EC 5.1.3.2), encoded by WP_043764715.1 or WP_043767789.1 or WP_043770219.1 or WP_052367496.1 or WP_084191690.1.
- H2O + Uridine -> D-Ribose + Uracil in the cytosol. Uridine hydrolase (EC 3.2.2.3), encoded by WP_052368184.1 or WP_084191555.1.
- D-Glucose <-> D-Fructose in the cytosol. Xylose isomerase (EC 5.3.1.5), no gene assigned.
- ATP + D-Fructose -> ADP + D-Fructose 6-phosphate + H+ in the cytosol. Hexokinase (D-fructose:ATP) (EC 2.7.1.4), encoded by WP_043772194.1.

Genes: WP_043770096.1, WP_043765265.1, WP_043768008.1, WP_043768194.1, WP_084191292.1, WP_043765072.1, WP_043765410.1, WP_043767737.1, WP_043769329.1, WP_043769867.1, WP_043766285.1, WP_043768026.1, WP_052368069.1, WP_084191275.1, WP_084191733.1, WP_052368184.1, WP_084191555.1, WP_043765533.1, WP_084191243.1, WP_084191299.1, WP_043770871.1, WP_043765419.1, WP_043769285.1, WP_043770000.1, WP_043769594.1, WP_043772194.1, WP_043770960.1, WP_043765557.1, WP_043765400.1, WP_084191340.1, WP_043768906.1, WP_043764975.1, WP_043764976.1, WP_043765845.1, WP_043766717.1, WP_043771237.1, WP_043764635.1, WP_043766214.1, WP_043766193.1, WP_052367487.1, WP_043767821.1, WP_043766861.1, WP_043771618.1, WP_084191359.1, WP_043770982.1, WP_043771701.1, WP_043765412.1, WP_043765541.1, WP_043770866.1, WP_052367461.1, WP_043767866.1, WP_084191620.1, WP_043764715.1, WP_043767789.1, WP_043770219.1, WP_052367496.1, WP_084191690.1